# Styrene degradation - Corynebacterium terpenotabidum
KEGG pathway cter00643
Organism: Corynebacterium terpenotabidum (Prokaryotes > Bacteria > Actinomycetota > Corynebacterium)
Genes are placed on KEGG's reference pathway by orthology. The organism may not use every step.
Class: Metabolism > Xenobiotics biodegradation and metabolism

Reactions
- Acrylamide => Acrylic acid. Acrylic acid + Ammonia <=> Acrylamide + H2O (R05551, EC 3.5.1.4). Catalysed by amidase: A606_05365, A606_00890.
- 2-Phenylacetamide => Phenylacetic acid. 2-Phenylacetamide + H2O <=> Phenylacetic acid + Ammonia (R02540, EC 3.5.1.4). Catalysed by amidase: A606_05365, A606_00890.
